Organism: Homo sapiens
Evidence: text mining, prediction, high-throughput screens or automatic expansion of pathway diagrams; not curated as such by hand

Text-mined or predicted regulation:
- Transcription factors without a cited paper, each regulates transcription of [this gene product]: BACH1, BACH2 [ReMap, DoRothEA confidence D]; CEBPA, CTCF, E2F1, E2F4, EGR1, ESR1, ETS1, FOS, GATA2, HNF4A, MITF, STAT1, TFAP2C [PAZAR, DoRothEA confidence D]; ELF1 [ENCODE-proximal]; FOXA1 [ENCODE-proximal, PAZAR, DoRothEA confidence D]

Intercellular roles and location: intracellular
NetPath pathways: Transforming growth factor beta (TGF-beta) receptor

Target: DYNLRB2
Identifier: Q8TF09
Protein name: Dynein light chain roadblock-type 2